A KEGG organism pathway
Organism: Mycolicibacterium madagascariense (Prokaryotes > Bacteria > Actinomycetota > Mycolicibacterium)
Genes are placed on KEGG's reference pathway by orthology. The organism may not use every step.

Reactions:
- Propanoyl-CoA <=> Propenoyl-CoA. Propanoyl-CoA + Oxygen <=> Propenoyl-CoA + Hydrogen peroxide (R12356, EC 1.3.3.6). Catalysed by acyl-CoA oxidase: MMAD_36300.
- Propenoyl-CoA <=> 3-Hydroxypropionyl-CoA. 3-Hydroxypropionyl-CoA <=> Propenoyl-CoA + H2O (R03045, EC 4.2.1.17). Catalysed by enoyl-CoA hydratase: MMAD_43120, MMAD_38380, MMAD_26230, echA17 (MMAD_20420); 3-hydroxyacyl-CoA dehydrogenase / enoyl-CoA hydratase / 3-hydroxybutyryl-CoA epimerase: fadB (MMAD_46420).
- 3-Oxopropanoate => Acetyl-CoA. 3-Oxopropanoate + CoA + NAD+ <=> Acetyl-CoA + CO2 + NADH + H+ (R00705, EC 1.2.1.18, 1.2.1.27). Catalysed by malonate-semialdehyde dehydrogenase (acetylating) / methylmalonate-semialdehyde dehydrogenase: mmsA_1 (MMAD_03260), mmsA_2 (MMAD_11690).
- 3-Oxopropanoate => Acetyl-CoA. 3-Oxopropanoate + CoA + NADP+ <=> Acetyl-CoA + CO2 + NADPH + H+ (R00706, EC 1.2.1.18). Catalysed by malonate-semialdehyde dehydrogenase (acetylating) / methylmalonate-semialdehyde dehydrogenase: mmsA_1, mmsA_2.
- beta-Alanine <=> 3-Oxopropanoate. beta-Alanine + 2-Oxoglutarate <=> 3-Oxopropanoate + L-Glutamate (R00908, EC 2.6.1.19, 2.6.1.55). Catalysed by 4-aminobutyrate aminotransferase / (S)-3-amino-2-methylpropionate transaminase / 5-aminovalerate transaminase: gabT (MMAD_24910); taurine---2-oxoglutarate transaminase: MMAD_03250.
- beta-Alanine => Pantothenate. ATP + (R)-Pantoate + beta-Alanine <=> AMP + Diphosphate + Pantothenate (R02473, EC 6.3.2.1). Catalysed by pantoate--beta-alanine ligase: panC (MMAD_49100).
- L-Aspartate => beta-Alanine. L-Aspartate <=> beta-Alanine + CO2 (R00489, EC 4.1.1.15). Catalysed by glutamate decarboxylase: MMAD_12470.
- 3-Ureidopropionate <=> beta-Alanine. 3-Ureidopropionate + H2O <=> beta-Alanine + CO2 + Ammonia (R00905, EC 3.5.1.6). Catalysed by beta-ureidopropionase / N-carbamoyl-L-amino-acid hydrolase: MMAD_13040.
- 3-Aminopropanal => beta-Alanine. 3-Aminopropanal + NAD+ + H2O <=> beta-Alanine + NADH + H+ (R00904, EC 1.2.1.3). Catalysed by aldehyde dehydrogenase (NAD+): MMAD_39040, MMAD_47280, MMAD_53600, MMAD_55800, MMAD_05220, MMAD_16080, MMAD_16220.
- 4-Aminobutyraldehyde => 4-Aminobutanoate. 4-Aminobutyraldehyde + NAD+ + H2O <=> 4-Aminobutanoate + NADH + H+ (R02549, EC 1.2.1.19, 1.2.1.3). Catalysed by aldehyde dehydrogenase (NAD+): MMAD_39040, MMAD_47280, MMAD_53600, MMAD_55800, MMAD_05220, MMAD_16080, MMAD_16220; aminobutyraldehyde dehydrogenase: MMAD_42170.
- 1,3-Diaminopropane => 3-Aminopropanal. 1,3-Diaminopropane + Oxygen + H2O <=> 3-Aminopropanal + Ammonia + Hydrogen peroxide (R03139, EC 1.4.3.21). Catalysed by primary-amine oxidase: MMAD_27510, MMAD_22010.

The pathway described above: beta-Alanine metabolism - Mycolicibacterium madagascariense
KEGG pathway mmag00410
Class: Metabolism > Metabolism of other amino acids
